Dimethylallyl diphosphate biosynthesis in Flavobacterium gillisiae

Class: Isoprenoid biosynthesis. Proteins placed by automatic annotation (unreviewed entries).

Other members. Genes: SAMN05443667_11155 (A0A1H4EXJ6)
